Glutathione metabolism in Methylobacterium haplocladii

Class: Sulfur metabolism. Proteins placed by automatic annotation (unreviewed entries).

Member: glutathione gamma-glutamate hydrolase (EC 3.4.19.13); gamma-glutamyltransferase (EC 2.3.2.2). Genes: ggt_1 (MHA02_09200, A0A512ILL1)
  glutathione + H2O = L-cysteinylglycine + L-glutamate [RHEA:28807]
  an N-terminal (5-L-glutamyl)-[peptide] + an alpha-amino acid = 5-L-glutamyl amino acid + an N-terminal L-alpha-aminoacyl-[peptide] [RHEA:23904]
  an S-substituted glutathione + H2O = an S-substituted L-cysteinylglycine + L-glutamate [RHEA:59468]
